Organism: Sphingobium algorifonticola. Proteins placed by automatic annotation (unreviewed entries).

Sub-pathway: isocitrate from oxaloacetate
Step 1 of 2: citrate synthase (unknown stereospecificity) (EC 2.3.3.16); citrate (Si)-synthase (EC 2.3.3.1). Genes: ENE74_09790 (A0A437J6H6)
  oxaloacetate + acetyl-CoA + H2O = citrate + CoA + H(+) [RHEA:16845]
Step 2 of 2: aconitate hydratase (EC 4.2.1.3); 2-methylisocitrate dehydratase (EC 4.2.1.99). Genes: acnA (ENE74_05000, A0A437JDD3)
  citrate = D-threo-isocitrate [RHEA:10336]
  (2S,3R)-3-hydroxybutane-1,2,3-tricarboxylate = 2-methyl-cis-aconitate + H2O [RHEA:17941]

Sub-pathway: succinate from succinyl-CoA (ligase route)
Step 1 of 1: succinate--CoA ligase (ADP-forming) (EC 6.2.1.5); succinate--CoA ligase (GDP-forming) (EC 6.2.1.4). Genes: sucD (ENE74_01735, A0A437JBU5)
  succinate + ATP + CoA = succinyl-CoA + ADP + phosphate [RHEA:17661]
  GTP + succinate + CoA = succinyl-CoA + GDP + phosphate [RHEA:22120]
Step 1 of 1: succinate--CoA ligase (ADP-forming) (EC 6.2.1.5); succinate--CoA ligase (GDP-forming) (EC 6.2.1.4); malate--CoA ligase (EC 6.2.1.9). Genes: sucC (ENE74_01850, A0A437JCD5)
  succinate + ATP + CoA = succinyl-CoA + ADP + phosphate [RHEA:17661]
  GTP + succinate + CoA = succinyl-CoA + GDP + phosphate [RHEA:22120]
  (S)-malate + ATP + CoA = (S)-malyl-CoA + ADP + phosphate [RHEA:26193]

Sub-pathway: fumarate from succinate (eukaryal route)
Step 1 of 1: succinate dehydrogenase (EC 1.3.5.1). Genes: ENE74_06120 (A0A437J946), ENE74_01760 (A0A437JCA6)
  a quinone + succinate = fumarate + a quinol [RHEA:40523]

Sub-pathway: (S)-malate from fumarate
Step 1 of 1: fumarate hydratase (EC 4.2.1.2). Genes: fumC (ENE74_04650, A0A437JD81)
  (S)-malate = fumarate + H2O [RHEA:12460]

Not placed at a step:
Other members. Genes: sdhD (ENE74_06115, A0A437J8K5)

Pathway: tricarboxylic acid cycle (carbohydrate metabolism) in Sphingobium algorifonticola.
